KBase model GCF_000317025.1: Carotenoid biosynthesis
Organism: Pleurocapsa sp. PCC 7327
3 reactions and 1 gene.
The model file names no subsystems; reactions are grouped by the subsystem or pathway that their identifiers have in BiGG, VMH, KEGG or MetaCyc, so a group may be only a fragment of its pathway.

1. Geranylgeranyl-diphosphate:geranylgeranyl-diphosphate geranylgeranyltransferase (rxn01489_c0), EC 2.5.1.32, 2.5.1.99
   2 Geranylgeranyl diphosphate -> PPi + H+ + Prephytoene diphosphate  (cytosol)
   Genes: PLE7327_RS00815

2. prephytoene diphosphate:geranylgeranyl-diphosphate geranylgeranyltransferase (rxn02945_c0), EC 2.5.1.32
   Prephytoene diphosphate -> PPi + H+ + 15-cis-Phytoene  (cytosol)
   Genes: PLE7327_RS00815

3. prephytoene diphosphate:geranylgeranyl-diphosphate geranylgeranyltransferase (rxn05031_c0), EC 2.5.1.32
   Prephytoene diphosphate -> PPi + H+ + Phytoene  (cytosol)
   Genes: PLE7327_RS00815